One subsystem of KBase model GCF_000963865.1, a genome-scale metabolic model of Flagellimonas lutaonensis: 18 reactions and 23 genes.
The model file names no subsystems; reactions are grouped by the subsystem or pathway that their identifiers have in BiGG, VMH, KEGG or MetaCyc, so a group may be only a fragment of its pathway.

- ATP + L-Aspartate <-> ADP + 4-Phospho-L-aspartate in the cytosol. ATP:L-aspartate 4-phosphotransferase (EC 2.7.2.4), encoded by VC82_RS10160 and VC82_RS08260 and VC82_RS12205.
- NADPH + H+ + 4-Phospho-L-aspartate -> NADP + Phosphate + L-Aspartate4-semialdehyde in the cytosol. L-Aspartate-4-semialdehyde:NADP+ oxidoreductase (phosphorylating) (EC 1.2.1.11), encoded by VC82_RS06330.
- NAD + L-Homoserine <-> NADH + H+ + L-Aspartate4-semialdehyde in the cytosol. L-Homoserine:NAD+ oxidoreductase (EC 1.1.1.3), encoded by VC82_RS10160 and VC82_RS12205.
- NADP + L-Homoserine <-> NADPH + H+ + L-Aspartate4-semialdehyde in the cytosol. L-Homoserine:NADP+ oxidoreductase (EC 1.1.1.3), encoded by VC82_RS10160 and VC82_RS12205.
- ATP + Glycerate <-> ADP + H+ + 3-Phosphoglycerate in the cytosol. ATP:(R)-glycerate 3-phosphotransferase (EC 2.7.1.31), encoded by VC82_RS00090.
- NAD + 3-Phosphoglycerate <-> NADH + H+ + 3-Phosphonooxypyruvate in the cytosol. 3-Phospho-D-glycerate:NAD+ 2-oxidoreductase (EC 1.1.1.95), encoded by VC82_RS13480 and VC82_RS00175 and VC82_RS08320.
- 2-Oxoglutarate + phosphoserine <-> L-Glutamate + 3-Phosphonooxypyruvate in the cytosol. 3-Phosphoserine:2-oxoglutarate aminotransferase (EC 2.6.1.52), encoded by VC82_RS13485.
- ATP + L-Homoserine <-> ADP + H+ + O-Phospho-L-homoserine in the cytosol. ATP:L-homoserine O-phosphotransferase (EC 2.7.1.39), encoded by VC82_RS12210.
- H2O + O-Phospho-L-homoserine -> Phosphate + L-Threonine in the cytosol. O-phospho-L-homoserine phosphate-lyase (adding water;L-threonine-forming) (EC 4.2.3.1, 4.2.99.2), encoded by VC82_RS12215.
- H2O + phosphoserine -> Phosphate + L-Serine in the cytosol. O-phospho-L-serine phosphohydrolase (EC 3.1.3.3), encoded by VC82_RS00175.
- L-Serine -> NH3 + Pyruvate in the cytosol. L-serine ammonia-lyase (EC 4.2.1.13, 4.3.1.17, 4.3.1.19), encoded by VC82_RS14720.
- H2O + Glycine + 5-10-Methylenetetrahydrofolate <-> L-Serine + Tetrahydrofolate in the cytosol. 5,10-Methylenetetrahydrofolate:glycine hydroxymethyltransferase (EC 2.1.2.1), encoded by VC82_RS14885.
- L-Serine + Indoleglycerol phosphate -> H2O + L-Tryptophan + Glyceraldehyde3-phosphate in the cytosol. L-serine hydro-lyase [adding 1-C-(indol-3-yl)glycerol 3-phosphate; L-tryptophan and glyceraldehyde-3-phosphate-forming] (EC 4.2.1.20), encoded by VC82_RS11040 and VC82_RS11045.
- Tetrahydrofolate + S-Aminomethyldihydrolipoylprotein -> NH3 + 5-10-Methylenetetrahydrofolate + Dihydrolipolprotein in the cytosol. S-aminomethyldihydrolipoylprotein:(6S)-tetrahydrofolate aminomethyltransferase (ammonia-forming) (EC 2.1.2.10), encoded by VC82_RS09630 and VC82_RS12220.
- NAD + Dihydrolipolprotein <-> NADH + H+ + Lipoylprotein in the cytosol. dihydrolipoylprotein:NAD+ oxidoreductase (EC 1.8.1.4), encoded by VC82_RS01680 or (VC82_RS09630 and VC82_RS04005) or VC82_RS09630.
- Glycine + H+ + Lipoylprotein -> CO2 + S-Aminomethyldihydrolipoylprotein in the cytosol. glycine:lipoylprotein oxidoreductase (decarboxylating and acceptor-aminomethylating) (EC 1.4.4.2), encoded by VC82_RS04005.
- H2O + Cystathionine -> NH3 + L-Cysteine + 2-Oxobutyrate in the cytosol. L-cystathionine cysteine-lyase (deaminating; 2-oxobutanoate-forming) (EC 4.4.1.1), encoded by VC82_RS12905 and VC82_RS05905.
- Acetyl-CoA + Glycine <-> CoA + L-2-Amino-acetoacetate in the cytosol. Acetyl-CoA:glycine C-acetyltransferase (EC 2.3.1.29), encoded by VC82_RS06215 and VC82_RS13155.

Subsystem: Glycine, serine and threonine metabolism